Pathway: Monobactam biosynthesis - Nocardia gipuzkoensis
KEGG pathway ngp00261
Organism: Nocardia gipuzkoensis (Prokaryotes > Bacteria > Actinomycetota > Nocardia)
The steps and any description are KEGG's general ones. This genome's genes are matched to them by orthology.
Only part of this genome's gene assignments is listed here.
Class: Metabolism > Biosynthesis of other secondary metabolites

[Reactions]
  L-4-Hydroxyphenylglycine + L-Arginine + L-Serine => Nocardicin G. 5 ATP + 3 L-4-Hydroxyphenylglycine + L-Arginine + L-Serine + H2O <=> 5 AMP + 5 Diphosphate + Nocardicin G + L-4-Hydroxyphenylglycyl-L-arginine (R10880). Catalysed by MbtH protein: LTT66_14625, LTT66_15860, LTT66_16840.
  L-Aspartate => 4-Phospho-L-aspartate. ATP + L-Aspartate <=> ADP + 4-Phospho-L-aspartate (R00480, EC 2.7.2.4). Catalysed by aspartate kinase: LTT66_14305.
  Sulfate => Adenylyl sulfate. ATP + Sulfate <=> Diphosphate + Adenylyl sulfate (R00529, EC 2.7.7.4). Catalysed by bifunctional enzyme CysN/CysC: cysC (LTT66_36325); sulfate adenylyltransferase subunit 1: LTT66_04015; sulfate adenylyltransferase subunit 2: LTT66_04010, cysD (LTT66_36320).
  Pyruvate + L-Aspartate 4-semialdehyde => (2S,4S)-4-Hydroxy-2,3,4,5-tetrahydrodipicolinate. L-Aspartate 4-semialdehyde + Pyruvate <=> (2S,4S)-4-Hydroxy-2,3,4,5-tetrahydrodipicolinate + H2O (R10147, EC 4.3.3.7). Catalysed by 4-hydroxy-tetrahydrodipicolinate synthase: dapA (LTT66_00475), dapA (LTT66_24090), LTT66_32760.
  (2S,4S)-4-Hydroxy-2,3,4,5-tetrahydrodipicolinate => 2,3,4,5-Tetrahydrodipicolinate. 2,3,4,5-Tetrahydrodipicolinate + NAD+ + H2O <=> (2S,4S)-4-Hydroxy-2,3,4,5-tetrahydrodipicolinate + NADH + H+ (R04198, EC 1.17.1.8). Catalysed by 4-hydroxy-tetrahydrodipicolinate reductase: dapB (LTT66_24050), LTT66_30530.
  (2S,4S)-4-Hydroxy-2,3,4,5-tetrahydrodipicolinate => 2,3,4,5-Tetrahydrodipicolinate. 2,3,4,5-Tetrahydrodipicolinate + NADP+ + H2O <=> (2S,4S)-4-Hydroxy-2,3,4,5-tetrahydrodipicolinate + NADPH + H+ (R04199, EC 1.17.1.8). Catalysed by 4-hydroxy-tetrahydrodipicolinate reductase: dapB, LTT66_30530.

[Other genes on the map]
  LTT66_14310: aspartate-semialdehyde dehydrogenase [K00133; EC 1.2.1.11]
